Oxidative phosphorylation - Bradyrhizobium guangzhouense
KEGG pathway bgz00190
Organism: Bradyrhizobium guangzhouense (Prokaryotes > Bacteria > Alphaproteobacteria > Bradyrhizobium)
Derived from the reference map by orthology, which does not show that the pathway is active here.
Only part of this genome's gene assignments is listed here.
Class: Metabolism > Energy metabolism

Reactions
  Succinate + Quinone => Fumarate + Hydroquinone. Quinone + Succinate <=> Hydroquinone + Fumarate (R02164, EC 1.3.5.1). Catalysed by succinate dehydrogenase flavoprotein subunit: XH91_01985; succinate dehydrogenase iron-sulfur subunit: XH91_01980; succinate dehydrogenase cytochrome b subunit: sdhC (XH91_01995); succinate dehydrogenase membrane anchor subunit: sdhD (XH91_01990).
  Ubiquinone + NADH + H+ => Ubiquinol + NAD+. Ubiquinone + NADH + H+ + 4 H+ <=> Ubiquinol + NAD+ + 4 H+ (R11945, EC 7.1.1.2). Catalysed by NADH-quinone oxidoreductase subunit A: XH91_16330; NADH-quinone oxidoreductase subunit B: XH91_16335; NADH-quinone oxidoreductase subunit C: XH91_16340; NADH-quinone oxidoreductase subunit D: XH91_16345; NADH-quinone oxidoreductase subunit E: XH91_16355; NADH-quinone oxidoreductase subunit F: XH91_16365; NADH-quinone oxidoreductase subunit G: XH91_16375; NADH-quinone oxidoreductase subunit H: XH91_16380; NADH-quinone oxidoreductase subunit I: XH91_16385; NADH-quinone oxidoreductase subunit J: XH91_16390; NADH-quinone oxidoreductase subunit K: XH91_16395; NADH-quinone oxidoreductase subunit L: XH91_16400; NADH-quinone oxidoreductase subunit M: XH91_16405; NADH-quinone oxidoreductase subunit N: XH91_16410.

Other genes on the map
  ccoN (XH91_25240): cytochrome-c oxidase, cbb3-type subunit I [K00404; EC 7.1.1.9]
  ccoO (XH91_25235): cytochrome c oxidase cbb3-type subunit II [K00405]
  ccoP (XH91_25225): cytochrome c oxidase cbb3-type subunit III [K00406]
  XH91_25230: cbb3-type cytochrome c oxidase subunit 3 [K00407]
  petA (XH91_26615): ubiquinol-cytochrome c reductase iron-sulfur subunit [K00411; EC 7.1.1.8]
  XH91_01845: inorganic diphosphatase [K01507; EC 3.6.1.1]
  XH91_02385: F0F1 ATP synthase subunit alpha [K02111; EC 7.1.2.2, 7.2.2.1]
  atpD (XH91_02395): F0F1 ATP synthase subunit beta [K02112; EC 7.1.2.2, 7.2.2.1]
  XH91_02380: F0F1 ATP synthase subunit delta [K02113]
  atpC (XH91_02400): F-type H+-transporting ATPase subunit epsilon [K02114]
  XH91_02390: F0F1 ATP synthase subunit gamma [K02115]
  XH91_32430: protoheme IX farnesyltransferase [K02257; EC 2.5.1.141]
  XH91_16085: heme A synthase [K02259; EC 1.17.99.9]
  XH91_18480: cytochrome C oxidase subunit I [K02274; EC 7.1.1.9]
  ctaD (XH91_32435): cytochrome c oxidase subunit I [K02274; EC 7.1.1.9]
  XH91_18475: cytochrome C oxidase subunit II [K02275; EC 7.1.1.9]
  coxB (XH91_32440): cytochrome c oxidase subunit II [K02275; EC 7.1.1.9]
  XH91_32415: cytochrome c oxidase subunit 3 [K02276; EC 7.1.1.9]
  cyoA (XH91_04080): ubiquinol oxidase subunit II [K02297; EC 7.1.1.3]
  XH91_25460: cytochrome ubiquinol oxidase subunit II [K02297; EC 7.1.1.3]
  cyoB (XH91_04075): cytochrome o ubiquinol oxidase subunit I [K02298; EC 7.1.1.3]
  cyoB (XH91_25455): cytochrome o ubiquinol oxidase subunit I [K02298; EC 7.1.1.3]
  cyoD (XH91_04065): cytochrome o ubiquinol oxidase subunit IV [K02300]
  cyoD (XH91_25445): cytochrome o ubiquinol oxidase subunit IV [K02300]
  XH91_28720: NAD(P)/FAD-dependent oxidoreductase [K03885; EC 1.6.5.9]
  XH91_33160: NAD(P)/FAD-dependent oxidoreductase [K03885; EC 1.6.5.9]
  XH91_30430: cytochrome c family protein [K08738]
  ppk2 (XH91_18060): polyphosphate kinase 2 [K22468; EC 2.7.4.34]
  ppk2 (XH91_25055): polyphosphate kinase 2 [K22468; EC 2.7.4.34]

Modules complete in this genome
  Cytochrome c oxidase, cbb3-type (M00156)
  NADH:quinone oxidoreductase, prokaryotes (M00144)
  Succinate dehydrogenase, prokaryotes (M00149)
  Cytochrome bc1 complex respiratory unit (M00151)
  Cytochrome c oxidase, prokaryotes (M00155)
  F-type ATPase, prokaryotes and chloroplasts (M00157)
